hydroxyjasmonate sulfate biosynthesis

Organism: Camellia sinensis
Source: TeaCyc enzyme list, placed on PMN pathways by enzyme name (computationally predicted pathway/genome database)

Identifier: PWY-6235
Synonyms: OHJA sulfate biosynthesis; hydroxyjasmonic acid sulfate biosynthesis
Pathway class: Jasmonate Biosynthesis
Linked pathways: a jasmonate -> jasmonic acid biosynthesis; (-)-jasmonate -> jasmonic acid biosynthesis
Evidence in the reference record: experimental
References: PMID 12637544

Summary (from the reference record of this pathway):
Jasmonates are an important class of compounds, related to jasmonic acid, found in many, if not all, plant species. These compounds may participate in a number of biological processes including resistance to herbivores and some pathogens, senescence, reproductive development, and protection against ozone (reviewed in [PMID 19025383, 16807821, 17513307]). Many different jasmonate precursors and jasmonate derivatives, including trans-12-hydroxyjasmonate (12-OHJA) and a 12-hydroxyjasmonate sulfate (12-OHJA sulfate) have been identified throughout the plant kingdom [PMID 17995915]. No biological activity has been attributed to the sulfated 12-OHJA derivative. Unlike the active compound, methyl JA, a 12-hydroxyjasmonate sulfate does not inhibit germination or root elongation in tomato seedlings [PMID 17995915]. Moreover, this is not likely to be a hydrolyzable storage form of hydroxyjasmonate because the Arabidopsis genome is not predicted to encode sulfatases [PMID 12637544]. The biological relevance of 12-OHJA is more ambiguous. trans-12-hydroxyjasmonate behaves the same as a 12-hydroxyjasmonate sulfate in root growth and germination assays in tomato, suggesting that it is also biologically inactive in that species [PMID 17995915]. However, 12-OHJA can induce tuber formation in potatoes. 12-OHJA also prompts distinct sets of transcriptional changes when compared to other jasmonates in tomato [PMID 17995915]. Neither of these compounds has been functionally characterized in Arabidopsis thaliana. Two enzymes are required for this biological pathway. To date, no hydroxylase capable of catalyzing the formation of trans-12-hydroxyjasmonate or an 11-hydroxyjasmonate have been identified. But, in vitro analyses have led to the indentification of an enzyme, sulfotransferase, capable of acting on both these substrates [PMID 12637544]. As seen with other aspects of the JA biosynthetic pathway, there may be multiple levels of regulation controlling the synthesis of these compounds. For example, transcript levels of the ST2A enzyme are up-regulated by its substrate, trans-12-hydroxyjasmonate indicating a possible feed-forward loop to tightly regulate the level of free 12-OHJA in Arabidopsis thaliana [PMID 12637544].

Steps:
1. a jasmonate + dioxygen + NADPH + H+ => tuberonic acid + NADP+ + H2O (EC 1.14.13.dl; RXN-10450)
   no enzyme is linked to this step in the database
2. tuberonic acid + 3'-phosphoadenylyl-sulfate => adenosine 3',5'-bisphosphate + a 12-hydroxyjasmonate sulfate + H+ (EC 2.8.2; RXN-10451)
   enzyme: 12-hydroxyjasmonate sulfotransferase, encoded by CSS0020480, CSS0024176, CSS0016427

Genes (3): CSS0020480, CSS0024176, CSS0016427
